# Acylcarnitine 3-hydroxyocta-2,5-dienoylcarnitine (SMP0123393, PW124849)

Organism: Homo sapiens
Category: Metabolic

## Summary
3-hydroxyocta-2,5-dienoylcarnitine is an acylcarnitine. The general role of acylcarnitines is to transport acyl-groups, organic acids and fatty acids, from the cytoplasm into the mitochondria so that they can be broken down to produce energy. As part of this process, 3-hydroxyocta-2,5-dienoic acid is first transported into the cell via the long-chain fatty acid transport protein 1 (FATP1). Once inside the cell it undergoes a reaction to form an acyl-CoA derivative called 3-hydroxyocta-2,5-dienoyl-CoA. This reaction is facilitated by the long-chain fatty-acid CoA ligase 1 protein, which adds a CoA moiety to appropriate acyl groups. Many acyl-CoA groups will then further react with other zwitterionic compounds such as carnitine (to form acylcarnitines) and amino acids (to form acyl amides). The carnitine needed to form acylcarnitines inside the cell is transported into the cell by the organic cation/carnitine transporter 2. In forming an acylcarnitine derivative, 3-hydroxyocta-2,5-dienoyl-CoA reacts with L-carnitine to form 3-hydroxyocta-2,5-dienoylcarnitine. This reaction is catalyzed by carnitine O-palmitoyltransferase. This enzyme resides in the mitochondrial outer membrane. While this reaction takes place, the 3-hydroxyocta-2,5-dienoylcarnitine is moved into the mitochondrial intermembrane space. Following the reaction, the newly synthesized acylcarnitine is transported into the mitochondrial matrix by a mitochondrial carnitine/acylcarnitine carrier protein found in the mitochondrial inner membrane. Once in the matrix, 3-hydroxyocta-2,5-dienoylcarnitine can react with the carnitine O-palmitoyltransferase 2 enzyme found in the mitochondrial inner membrane to once again form 3-hydroxyocta-2,5-dienoyl-CoA and L-carnitine. 3-hydroxyocta-2,5-dienoyl-CoA then enters into the mitochondrial beta-oxidation pathway to form aceytl-CoA. Acetyl-CoA can go on to enter the TCA cycle, or it can react with L-carnitine to form L-acetylcarnitine in a reaction catalyzed by Carnitine O-acetyltransferase. This reaction can occur in both directions, and L-acetylcarnitine and CoA can react to form acetyl-CoA and L-carnitine in certain circumstances. Finally, acetyl-CoA in the cytosol can be catalyzed by acetyl-CoA carboxylase 1 to form malonyl-CoA, which inhibits the action of carnitine O-palmitoyltransferase 1, thereby preventing 3-hydroxyocta-2,5-dienoylcarnitine from forming and thereby preventing it from being transported into the mitochondria.

## Reactions among these elements
1. Malonyl-CoA => Acetyl-CoA + Carbon dioxide; enzyme: Malonyl-CoA decarboxylase, mitochondrial (MLYCD)
2. Acetyl-CoA + L-Carnitine <=> L-Acetylcarnitine + Coenzyme A; enzyme: Carnitine O-acetyltransferase (CRAT)
3. L-Acetylcarnitine + L-Carnitine => Acetyl-CoA + Coenzyme A; enzyme: Carnitine O-acetyltransferase (CRAT)
4. Acetyl-CoA => Malonyl-CoA; enzyme: Acetyl-CoA carboxylase 1 (ACACA)

## Proteins
Carnitine O-palmitoyltransferase 1, liver isoform (CPT1A, P50416); Long-chain fatty acid transport protein 1 (SLC27A1, Q6PCB7); Mitochondrial carnitine/acylcarnitine carrier protein (SLC25A20, O43772); Long-chain-fatty-acid--CoA ligase 1 (ACSL1, P33121); Acetyl-CoA carboxylase 1 (ACACA, Q13085); Malonyl-CoA decarboxylase, mitochondrial (MLYCD, O95822); Carnitine O-palmitoyltransferase 2, mitochondrial (CPT2, P23786); Carnitine O-acetyltransferase (CRAT, P43155); Transporter

## Genes in the diagram
SLC22A5

## Compounds and other labels in the diagram
Acetyl-CoA; Adenosine monophosphate; Adenosine triphosphate; Biotin; Carbon dioxide; Coenzyme A; Fatty Acids; L-Acetylcarnitine; L-Carnitine; Magnesium; Malonyl-CoA; Manganese; Pyrophosphate

## References
PMID 1607358, PMID 8584017, PMID 14702039, PMID 12189492, PMID 7892212